A KEGG organism pathway
Organism: Microcella alkaliphila (Prokaryotes > Bacteria > Actinomycetota > Microcella)
Genes are placed on KEGG's reference pathway by orthology. The organism may not use every step.

Interactions and regulation (reference wiring, genes placed by orthology):
  Orthophosphate is linked to MalAC0309_0416 [phoR] (relation type not given).
  Orthophosphate is linked to MalAC0309_2403 [senX3] (relation type not given).
  MalAC0309_2403 [senX3] activates MalAC0309_2402 [regX3] by phosphorylation.
  MalAC0309_2402 [regX3] induces expression of MalAC0309_2416 [pstS]/MalAC0309_2420 [pstS] and MalAC0309_2403 [senX3].
  CO is linked to MalAC0309_1953 [devS] (relation type not given).
  MalAC0309_1953 [devS] activates MalAC0309_1954 [devR] by phosphorylation.
  Nitric oxide is linked to MalAC0309_1953 [devS] (relation type not given).
  MalAC0309_2236 [mtrB] activates mtrA by phosphorylation.
  mtrA induces expression of MalAC0309_0223 [dnaA].

Genes:
  MalAC0309_0416: periplasmic sensor signal transduction histidine kinase [K07636; EC 2.7.13.3]
  MalAC0309_2403: two-component system sensor protein [K07768; EC 2.7.13.3]
  MalAC0309_2402: two component system sensor transduction protein regX3 [K07776]
  MalAC0309_2416: phosphate-binding protein PstS [K02040]
  MalAC0309_2420: phosphate-binding protein PstS [K02040]
  tctA (MalAC0309_2439): citrate uptake transporter, membrane subunit [K07793]
  MalAC0309_2438: uncharacterized protein [K07794]
  MalAC0309_2437: uncharacterized protein conserved in bacteria [K07795]
  ctaA (MalAC0309_1482): cytochrome oxidase assembly protein [K02259; EC 1.17.99.9]
  MalAC0309_1022: putative protease [K08372; EC 3.4.21.-]
  MalAC0309_2236: predicted protein [K07654; EC 2.7.13.3]
  mtrA (MalAC0309_2237): two-component system response regulator [K07670]
  MalAC0309_0223: chromosomal replication initiator protein dnaA [K02313]
  MalAC0309_0431: periplasmic solute binding family protein [K11601]
  MalAC0309_0432: ABC transporter [K11603; EC 7.2.2.5]
  MalAC0309_0433: ABC-type Mn2+/Zn2+ transporter permease [K11602]
  MalAC0309_0405: serine-type D-Ala-D-Ala carboxypeptidase [K07260; EC 3.4.17.14]
  MalAC0309_2108: HpcH/HpaI aldolase [K01644; EC 4.1.3.34]
  MalAC0309_1953: putative signal transduction histidine kinase [K07682; EC 2.7.13.3]
  MalAC0309_1954: two component LuxR family transcriptional regulator [K07695]
  MalAC0309_2140: hypothetical protein [K02651]
  MalAC0309_0603: putative secretory protein [K02283; EC 7.4.2.8]
  MalAC0309_2143: pilus assembly ATPase, type II/type IV pathway secretion protein [K02283; EC 7.4.2.8]
  MalAC0309_0604: Flp pilus assembly protein TadB [K12510]
  MalAC0309_2142: type II secretion system F domain-containing pro tein [K12510]
  MalAC0309_2141: type II/IV secretion system protein TadC, associ ated with Flp pilus assembly [K12511]
  MalAC0309_1575: glutamine synthetase [K01915; EC 6.3.1.2]
  MalAC0309_1577: glutamine synthetase [K01915; EC 6.3.1.2]
  MalAC0309_2149: glutamine synthetase, type I [K01915; EC 6.3.1.2]
  MalAC0309_1811: acetyl-CoA acetyltransferase [K00626; EC 2.3.1.9]
  MalAC0309_0469: uncharacterized protein [K02650]
  MalAC0309_0473: prepilin-type N-terminal cleavage/methylation domain-containing protein [K02650]
  MalAC0309_0107: TRAP dicarboxylate transporter subunit DctP [K11688]
  MalAC0309_2475: tripartite ATP-independent periplasmic transport er solute receptor, DctP family [K11688]
  MalAC0309_0106: tripartite ATP-independent periplasmic transport er DctQ [K11689]
  MalAC0309_2474: TRAP-type C4-dicarboxylate transport system, sma ll permease component [K11689]
  MalAC0309_0105: TRAP dicarboxylate transporter subunit DctM [K11690]
  MalAC0309_2473: TRAP C4-dicarboxylate transport system permease DctM [K11690]
  MalAC0309_2663: cyclic nucleotide-binding protein [K01425; EC 3.5.1.2]
  MalAC0309_0164: putative low molecular weight protein tyrosine p hosphatase [K25307; EC 3.1.3.48]

Compounds on the reference map, across all species:
Oxygen; Orthophosphate; L-Glutamate; D-Glucose; Manganese; Oxaloacetate; Zinc cation; Succinate; L-Aspartate; L-Glutamine; Copper; Nitrite; D-Glucose 6-phosphate; Fumarate; (S)-Malate; Citrate; Acetoacetate; CO; Potassium cation; Nitrate; Hydrogen; Nickel; Magnesium cation; Ubiquinone; Nitric oxide; L-Noradrenaline; Nitrogen; L-Adrenaline; Menaquinone; L-Fucose; Trimethylamine N-oxide; Bacitracin; Tetrathionate; (3R)-3-Hydroxydodecanoyl-[acyl-carrier protein]; 2-Demethylmenaquinone; Fe-enterobactin; Vancomycin; Lead; Polymyxin B; N-(3-(S)-Hydroxybutyryl)homoserine lactone; 3-Hydroxy-palmitic acid methyl ester; Ramoplanin A2; Colistin sulfate; Fe3+; AI-2; 3',5'-Cyclic diGMP; CAI-1; 12-Methyltetradecanoic acid; cis-11-Methyl-2-dodecenoic acid; AIP-1; CSP; AIP-2; AIP-3; AIP-4; AgrD1 peptide

The pathway described above: Two-component system - Microcella alkaliphila
KEGG pathway malk02020
Class: Environmental Information Processing > Signal transduction

Two-component signal transduction systems enable bacteria to sense, respond, and adapt to changes in their environment or in their intracellular state. Each two-component system consists of a sensor protein-histidine kinase (HK) and a response regulator (RR). In the prototypical two-component pathway, the sensor HK phosphorylates its own conserved His residue in response to a signal(s) in the environment. Subsequently, the phosphoryl group of HK is transferred onto a specific Asp residue on the RR. The activated RR can then effect changes in cellular physiology, often by regulating gene expression. Two-component pathways thus often enable cells to sense and respond to stimuli by inducing changes in transcription.

Related pathways:
  Oxidative phosphorylation; Peptidoglycan biosynthesis; Nitrogen metabolism; Bacterial secretion system
